Organism: Providencia alcalifaciens DSM 30120. Proteins placed by automatic annotation (unreviewed entries).

Sub-pathway: IMP from 5-formamido-1-(5-phospho-D-ribosyl)imidazole-4-carboxamide
Step 1 of 1: IMP cyclohydrolase (EC 3.5.4.10); phosphoribosylaminoimidazolecarboxamide formyltransferase (EC 2.1.2.3). Genes: purH (PROVALCAL_00084, B6X9T9)
  IMP + H2O = 5-formamido-1-(5-phospho-D-ribosyl)imidazole-4-carboxamide [RHEA:18445]
  (6R)-10-formyltetrahydrofolate + 5-amino-1-(5-phospho-beta-D-ribosyl)imidazole-4-carboxamide = 5-formamido-1-(5-phospho-D-ribosyl)imidazole-4-carboxamide + (6S)-5,6,7,8-tetrahydrofolate [RHEA:22192]

Sub-pathway: N(1)-(5-phospho-D-ribosyl)glycinamide from 5-phospho-alpha-D-ribose 1-diphosphate
Step 1 of 2: amidophosphoribosyltransferase (EC 2.4.2.14). Genes: purF (PROVALCAL_03343, B6XIZ4)
  5-phospho-beta-D-ribosylamine + L-glutamate + diphosphate = 5-phospho-alpha-D-ribose 1-diphosphate + L-glutamine + H2O [RHEA:14905]
Step 2 of 2: phosphoribosylamine--glycine ligase (EC 6.3.4.13). Genes: purD (PROVALCAL_00083, B6X9T8)
  5-phospho-beta-D-ribosylamine + glycine + ATP = N(1)-(5-phospho-beta-D-ribosyl)glycinamide + ADP + phosphate + H(+) [RHEA:17453]

Sub-pathway: N(2)-formyl-N(1)-(5-phospho-D-ribosyl)glycinamide from N(1)-(5-phospho-D-ribosyl)glycinamide (10-formyl THF route)
Step 1 of 1: phosphoribosylglycinamide formyltransferase 1 (EC 2.1.2.2). Genes: purN (PROVALCAL_01957, B6XF26)
  N(1)-(5-phospho-beta-D-ribosyl)glycinamide + (6R)-10-formyltetrahydrofolate = N(2)-formyl-N(1)-(5-phospho-beta-D-ribosyl)glycinamide + (6S)-5,6,7,8-tetrahydrofolate + H(+) [RHEA:15053]

Sub-pathway: N(2)-formyl-N(1)-(5-phospho-D-ribosyl)glycinamide from N(1)-(5-phospho-D-ribosyl)glycinamide (formate route)
Step 1 of 1: phosphoribosylglycinamide formyltransferase 2 (EC 6.3.1.21). Genes: purT (PROVALCAL_02407, B6XG32)
  N(1)-(5-phospho-beta-D-ribosyl)glycinamide + formate + ATP = N(2)-formyl-N(1)-(5-phospho-beta-D-ribosyl)glycinamide + ADP + phosphate + H(+) [RHEA:24829]

Sub-pathway: 5-amino-1-(5-phospho-D-ribosyl)imidazole from N(2)-formyl-N(1)-(5-phospho-D-ribosyl)glycinamide
Step 1 of 2: phosphoribosylformylglycinamidine synthase (EC 6.3.5.3). Genes: purL (PROVALCAL_01718, B6XED9)
  N(2)-formyl-N(1)-(5-phospho-beta-D-ribosyl)glycinamide + L-glutamine + ATP + H2O = 2-formamido-N(1)-(5-O-phospho-beta-D-ribosyl)acetamidine + L-glutamate + ADP + phosphate + H(+) [RHEA:17129]
Step 2 of 2: phosphoribosylformylglycinamidine cyclo-ligase (EC 6.3.3.1). Genes: purM (PROVALCAL_01956, B6XF25)
  2-formamido-N(1)-(5-O-phospho-beta-D-ribosyl)acetamidine + ATP = 5-amino-1-(5-phospho-beta-D-ribosyl)imidazole + ADP + phosphate + H(+) [RHEA:23032]

Sub-pathway: 5-amino-1-(5-phospho-D-ribosyl)imidazole-4-carboxylate from 5-amino-1-(5-phospho-D-ribosyl)imidazole (N5-CAIR route)
Step 1 of 2: 5-(carboxyamino)imidazole ribonucleotide synthase (EC 6.3.4.18). Genes: purK (PROVALCAL_02322, B6XG91)
  5-amino-1-(5-phospho-beta-D-ribosyl)imidazole + hydrogencarbonate + ATP = 5-carboxyamino-1-(5-phospho-D-ribosyl)imidazole + ADP + phosphate + 2 H(+) [RHEA:19317]
Step 2 of 2: 5-(carboxyamino)imidazole ribonucleotide mutase (EC 5.4.99.18). Genes: purE (PROVALCAL_02321, B6XG90)
  5-carboxyamino-1-(5-phospho-D-ribosyl)imidazole + H(+) = 5-amino-1-(5-phospho-D-ribosyl)imidazole-4-carboxylate [RHEA:13193]

Sub-pathway: 5-amino-1-(5-phospho-D-ribosyl)imidazole-4-carboxamide from 5-amino-1-(5-phospho-D-ribosyl)imidazole-4-carboxylate
Step 1 of 2: phosphoribosylaminoimidazolesuccinocarboxamide synthase (EC 6.3.2.6). Genes: purC (PROVALCAL_01943, B6XF12)
  5-amino-1-(5-phospho-D-ribosyl)imidazole-4-carboxylate + L-aspartate + ATP = (2S)-2-[5-amino-1-(5-phospho-beta-D-ribosyl)imidazole-4-carboxamido]succinate + ADP + phosphate + 2 H(+) [RHEA:22628]
Step 2 of 2: adenylosuccinate lyase (EC 4.3.2.2). Genes: purB (PROVALCAL_03936, B6XKM6)
  (2S)-2-[5-amino-1-(5-phospho-beta-D-ribosyl)imidazole-4-carboxamido]succinate = 5-amino-1-(5-phospho-beta-D-ribosyl)imidazole-4-carboxamide + fumarate [RHEA:23920]
  N(6)-(1,2-dicarboxyethyl)-AMP = fumarate + AMP [RHEA:16853]

Sub-pathway: formate from 10-formyl-5,6,7,8-tetrahydrofolate
Step 1 of 1: formyltetrahydrofolate deformylase (EC 3.5.1.10). Genes: purU (PROVALCAL_01803, B6XEM3)
  (6R)-10-formyltetrahydrofolate + H2O = (6S)-5,6,7,8-tetrahydrofolate + formate + H(+) [RHEA:19833]

Pathway: IMP biosynthesis via de novo pathway (purine metabolism) in Providencia alcalifaciens DSM 30120.
